Organism: Arabidopsis thaliana
Source: MapMan bin assignment (Mercator4 X4, Ensembl Plants 39)

Genes assigned to this bin (3):
- AT5G03490 (UDP-Glycosyltransferase superfamily protein)
- AT1G51210 (UDP-Glycosyltransferase superfamily protein)
- UGT89B1 (UDP-glucosyl transferase 89B1)

MapMan bin: Secondary metabolism > phenolics > flavonoid synthesis and modification > flavonoid glycosylation > flavonol-3-O-glycoside-rhamnosyltransferase
Identifier: 9.2.2.9.1
Parent bin: Secondary metabolism > phenolics > flavonoid synthesis and modification > flavonoid glycosylation
